Organism: Borreliella garinii PBr. Proteins placed by automatic annotation (unreviewed entries).

Sub-pathway: GMP from XMP (L-Gln route)
Step 1 of 1: GMP synthase (glutamine-hydrolyzing) (EC 6.3.5.2). Genes: guaA (BGAPBR_B0018, B8F166)
  XMP + L-glutamine + ATP + H2O = GMP + L-glutamate + AMP + diphosphate + 2 H(+) [RHEA:11680]

Pathway: GMP biosynthesis (purine metabolism) in Borreliella garinii PBr.
